Organism: Quercus lobata
Source: MapMan bin assignment (PLAZA 5.0)

Genes assigned to this bin (1):
- LOC115971958 (BRISC/BRCA1-A complex protein)

MapMan bin: DNA damage response > homologous recombination repair (HR) > BRCC DNA-damage response complex > component NBA1
Identifier: 14.3.2.5
Parent bin: DNA damage response > homologous recombination repair (HR) > BRCC DNA-damage response complex
